Purine biosynthesis in Labrys KNU-23

Genome GCF_008330945.1 (Alphaproteobacteria); 16 of 20 orthologous groups present.

- PurF, Glutamine phosphoribosylpyrophosphate amidotransferase (COG0034; EC 2.4.2.14): FZC33_RS34270 (WP_149255216.1, 487 aa)
- PurD, Phosphoribosylamine-glycine ligase (COG0151; EC 6.3.4.13): FZC33_RS24250 (WP_149253435.1, 389 aa), FZC33_RS27730 (WP_149254066.1, 423 aa)
- PurN, Folate-dependent phosphoribosylglycinamide formyltransferase (COG0299; EC 2.1.2.2): FZC33_RS12300 (WP_149251307.1, 211 aa)
- PurL1, Phosphoribosylformylglycinamidine (FGAM) synthase, synthetase domain (COG0046; EC 6.3.5.3): FZC33_RS31950 (WP_149254807.1, 740 aa)
- PurL2, Phosphoribosylformylglycinamidine (FGAM) synthase, glutamine amidotransferase domain (COG0047; EC 6.3.5.3): FZC33_RS31980 (WP_149254813.1, 231 aa)
- PurS, Phosphoribosylformylglycinamidine (FGAM) synthase, PurS subunit (COG1828; EC 6.3.5.3): FZC33_RS32000 (WP_149254815.1, 79 aa)
- PurM, Phosphoribosylaminoimidazole (AIR) synthetase (COG0150; EC 6.3.3.1): FZC33_RS12305 (WP_149251308.1, 357 aa)
- PurK, Phosphoribosylaminoimidazole carboxylase (NCAIR synthetase) (COG0026; EC 6.3.4.18): FZC33_RS16425 (WP_149252033.1, 364 aa)
- PurE, Phosphoribosylcarboxyaminoimidazole (NCAIR) mutase (COG0041; EC 5.4.99.18): FZC33_RS16420 (WP_149252032.1, 174 aa)
- PurC, Phosphoribosylaminoimidazole-succinocarboxamide (SAICAR) synthase (COG0152; EC 6.3.2.6): FZC33_RS22065 (WP_149253035.1, 316 aa), FZC33_RS32015 (WP_149254818.1, 254 aa)
- PurB, Adenylosuccinate lyase (COG0015; EC 4.3.2.2): FZC33_RS04755 (WP_149249821.1, 354 aa), FZC33_RS32035 (WP_149254822.1, 436 aa)
- PurH, Phosphoribosylaminoimidazolecarboxamide formyltransferase (AICAR transformylase) (COG0138; EC 2.1.2.3): FZC33_RS18995 (WP_246683860.1, 529 aa)
- PurA, Adenylosuccinate synthase (COG0104; EC 6.3.4.4): FZC33_RS16355 (WP_149252020.1, 429 aa)
- GuaB, IMP dehydrogenase/GMP reductase (COG0516; EC 1.1.1.205): FZC33_RS33530 (WP_149255079.1, 498 aa)
- GuaA1, GMP synthase, glutamine amidotransferase domain (COG0518; EC 6.3.5.2): FZC33_RS08420 (WP_149250456.1, 285 aa), FZC33_RS25545 (WP_246683662.1, 235 aa), FZC33_RS27315 (WP_149253993.1, 237 aa), FZC33_RS33545 (WP_149255082.1, 516 aa)
- GuaA2, GMP synthase, PP-ATPase domain/subunit (COG0519; EC 6.3.5.2): FZC33_RS33545 (WP_149255082.1, 516 aa)
Not found in this genome: PurT (COG0027), PurU (COG0788), PurP (COG1759), PurO (COG3363)
